MapMan bin: DNA damage response > base excision repair (BER) > apurinic/apyrimidinic (AP) endonuclease activities > AP-endonuclease (APE1)
Species: Triticum aestivum
Database: MapMan bin assignment (PLAZA 5.0)
Identifier: 14.5.10.1
Parent bin: DNA damage response > base excision repair (BER) > apurinic/apyrimidinic (AP) endonuclease activities

Genes assigned to this bin (3):
- LOC123086761 (DNA-(apurinic or apyrimidinic site) endonuclease)
- LOC123091219 (DNA-(apurinic or apyrimidinic site) endonuclease)
- LOC123096207 (DNA-(apurinic or apyrimidinic site) endonuclease)
